A KEGG organism pathway
Organism: Octopus sinensis (East Asian common octopus) (Eukaryotes > Animals > other Protostomes > Mollusks)
Projected from a reference pathway through KEGG orthologs, so not all of it need apply to this organism.

Interactions and regulation (reference wiring, genes placed by orthology)
Key: -> activation, -| inhibition, => induced expression, =| repressed expression, --- binding, -+- dissociation, ..> indirect effect, -/- lost interaction, ... state change.
115220828 [HGS] --- 115223815 [TSG101]
115220352 [TRPO3] --- 115225281 [CPSF6_7]
115225281 [CPSF6_7] --- 115220352 [TRPO3]
115224235 [RAN] --- 115216973 [XPO1]
115210738 [CDK9]/115229761 [CDK9] phosphorylates 115223253 [WHSC2] group (115223253 [WHSC2], 115214954 [COBRA1], 115232615 [TH1L], 115230142 [RDBP]) and 115224395 [SUPT4H1]/115223911 [SUPT5H]

Genes
115216971: protein bicaudal D isoform X1 [K18739]
115217206: deoxynucleoside triphosphate triphosphohydrolase SAMHD1-like isoform X2 [K22544; EC 3.1.5.-]
115217218: deoxynucleoside triphosphate triphosphohydrolase SAMHD1-like [K22544; EC 3.1.5.-]
115221705: deoxynucleoside triphosphate triphosphohydrolase SAMHD1-like [K22544; EC 3.1.5.-]
115231345: deoxynucleoside triphosphate triphosphohydrolase SAMHD1-like isoform X1 [K22544; EC 3.1.5.-]
115231394: deoxynucleoside triphosphate triphosphohydrolase SAMHD1-like [K22544; EC 3.1.5.-]
115232247: deoxynucleoside triphosphate triphosphohydrolase SAMHD1-like [K22544; EC 3.1.5.-]
118765413: deoxynucleoside triphosphate triphosphohydrolase SAMHD1-like [K22544; EC 3.1.5.-]
118766486: deoxynucleoside triphosphate triphosphohydrolase SAMHD1-like [K22544; EC 3.1.5.-]
115215859: peptidyl-prolyl cis-trans isomerase NIMA-interacting 1 [K09578; EC 5.2.1.8]
115222565: SWI/SNF-related matrix-associated actin-dependent regulator of chromatin subfamily B member 1 isoform X1 [K11648]
115225281: cleavage and polyadenylation specificity factor subunit 6 [K14398]
115220352: transportin-3 [K15436]
115218252: nuclear pore complex protein Nup153 isoform X1 [K14296]
115222459: LOW QUALITY PROTEIN: histone lysine acetyltransferase CREBBP-like [K04498; EC 2.3.1.48]
115216402: histone acetyltransferase KAT2A isoform X1 [K06062; EC 2.3.1.48]
115210738: cyclin-dependent kinase 9 [K02211; EC 2.7.11.22, 2.7.11.23]
115229761: cyclin-dependent kinase 9-like [K02211; EC 2.7.11.22, 2.7.11.23]
115220784: cyclin-T1 [K15188]
115232506: RNA polymerase II elongation factor ELL2 [K15183]
115220932: protein AF-9-like isoform X1 [K15187]
115223253: negative elongation factor A [K15179]
115214954: negative elongation factor B [K15180]
115232615: negative elongation factor D [K15181]
115230142: negative elongation factor E isoform X1 [K15182]
115224395: transcription elongation factor SPT4 [K15171]
115223911: transcription elongation factor SPT5 isoform X4 [K15172]
115216973: exportin-1 [K14290]
115224235: GTP-binding nuclear protein Ran isoform X2 [K07936]
115210771: furin-like protease kpc-1 isoform X1 [K01349; EC 3.4.21.75]
115215161: LOW QUALITY PROTEIN: serine incorporator 5-like [K25655]
115220828: hepatocyte growth factor-regulated tyrosine kinase substrate [K12182]
115223815: tumor susceptibility gene 101 protein [K12183]
115211050: charged multivesicular body protein 6-A [K12195]
115212175: charged multivesicular body protein 4c [K12194]
115212760: programmed cell death 6-interacting protein isoform X1 [K12200]
115209197: protein SUPPRESSOR OF K(+) TRANSPORT GROWTH DEFECT 1-like [K12196]
115210344: vacuolar protein sorting-associated protein 4B isoform X2 [K12196]
115228807: LOW QUALITY PROTEIN: vacuolar protein sorting-associated protein 4B-like [K12196]

This pathway is Viral life cycle - HIV-1 - Octopus sinensis (East Asian common octopus).
KEGG pathway osn03250
Class: Genetic Information Processing > Information processing in viruses
